Organism: Candidatus Methylopumilus turicensis. Proteins placed by automatic annotation (unreviewed entries).

Sub-pathway: 5-phospho-alpha-D-ribose 1-diphosphate from D-ribose 5-phosphate (route I)
Step 1 of 1: ribose-phosphate diphosphokinase (EC 2.7.6.1). Genes: prs (BN1209_0405, A0A0B7ISY4)
  D-ribose 5-phosphate + ATP = 5-phospho-alpha-D-ribose 1-diphosphate + AMP + H(+) [RHEA:15609]

Pathway: 5-phospho-alpha-D-ribose 1-diphosphate biosynthesis (metabolic intermediate biosynthesis) in Candidatus Methylopumilus turicensis.
